Organism: Ipomoea triloba

Inferred computationally, by protein orthology, from the curated rice pathway; names of forms and residue numbers follow that pathway's proteins.

Steps:

Step 1. a fatty acid+coenzyme A+ATP->a fatty acyl CoA+diphosphate+AMP
Reaction: a fatty acid + CoA-SH + ATP -> FACoA + PPi + AMP
Compartment: cytosol
Enzyme or catalyst: Long-chain-fatty-acid--CoA ligase., long-chain fatty acid-CoA ligase activity (EC 6.2.1.3)
Where:
  a fatty acid = fatty acid
  CoA-SH = coenzyme A(4-)
  FACoA = fatty acyl-CoA(4-)
  Long-chain-fatty-acid--CoA ligase. = any of LOC116019802, Homologues of Long-chain-fatty-acid--CoA ligase (LOC_OS05G25310.1)
  Homologues of Long-chain-fatty-acid--CoA ligase (LOC_OS05G25310.1) = any of LOC116011167, LOC116029347

Members (3): LOC116011167, LOC116019802, LOC116029347

These steps make up the pathway: Acyl-CoA synthetase pathway
Plant Reactome R-ITR-1119623

Parent pathway: Fatty acid and lipid metabolism